Betaine biosynthesis via choline pathway in Fonsecaea nubica

Class: Amine and polyamine biosynthesis. Proteins placed by automatic annotation (unreviewed entries).

Sub-pathway: betaine aldehyde from choline (monooxygenase route)
Step 1 of 1: choline monooxygenase (EC 1.14.15.7). Genes: AYO20_10649 (A0A178C6X4), AYO20_10547 (A0A178C7T2), AYO20_09077 (A0A178CLB9), AYO20_04984 (A0A178D341), AYO20_05006 (A0A178D3F5), AYO20_02732 (A0A178D6Z5), AYO20_03441 (A0A178D830)
  choline + 2 reduced [2Fe-2S]-[ferredoxin] + O2 + 2 H(+) = betaine aldehyde hydrate + 2 oxidized [2Fe-2S]-[ferredoxin] + H2O [RHEA:17769]
